A KEGG organism pathway
Organism: Flavivirga eckloniae (Prokaryotes > Bacteria > Bacteroidota > Flavivirga)
Derived from the reference map by orthology, which does not show that the pathway is active here.

Reactions
Benzonitrile => Benzoate. Benzonitrile + 2 H2O <=> Benzoate + Ammonia (R05591, EC 3.5.5.1). Catalysed by nitrilase: C1H87_16400.
Benzamide => Benzoate. Benzamide + H2O <=> Benzoate + Ammonia (R05590, EC 3.5.1.4). Catalysed by amidase: C1H87_02885.

Name of this pathway: Aminobenzoate degradation - Flavivirga eckloniae
KEGG pathway fek00627
Class: Metabolism > Xenobiotics biodegradation and metabolism
